Organism: Tarenaya hassleriana
Source: MapMan bin assignment (PLAZA 5.0)

Synthase (2):
THA.LOC104805051, THA.LOC104824158

MapMan bin: Lipid metabolism > glycerolipid biosynthesis > phosphatidylserine > base-exchange pathway
Identifier: 5.2.6.1
Parent bin: Lipid metabolism > glycerolipid biosynthesis > phosphatidylserine
Child terms with annotated genes: Lipid metabolism > glycerolipid biosynthesis > phosphatidylserine > base-exchange pathway > base-exchange-type phosphatidylserine synthase (2)
